Organism: Trochodendron aralioides
Source: MapMan bin assignment (PLAZA 5.0)

Genes assigned to this bin (1):
- TAR375G0588

MapMan bin: Protein modification > phosphorylation > TKL protein kinase superfamily > URK kinase families > protein kinase (URK-3)
Identifier: 18.4.1.29.3
Parent bin: Protein modification > phosphorylation > TKL protein kinase superfamily > URK kinase families
